# Protein biosynthesis > ribosome biogenesis > small ribosomal subunit (SSU) > SSU proteome > component RPS21

Organism: Chlamydomonas reinhardtii
Source: MapMan bin assignment (PLAZA 5.0)

Genes assigned to this bin (1):
- CHLRE_03g203450v5 (ribosomal protein S21)

Identifier: 17.1.3.1.23
Parent bin: Protein biosynthesis > ribosome biogenesis > small ribosomal subunit (SSU) > SSU proteome
